# RNA biosynthesis > transcriptional regulation > transcription factor (PHD)

Organism: Amborella trichopoda
Source: MapMan bin assignment (PLAZA 5.0)

Genes assigned to this bin (14):
ATR0021G014 ATR0021G020 ATR0021G049 ATR0598G213 ATR0721G002 ATR0804G001 ATR0804G016 ATR0804G051 ATR0804G065 ATR0804G068 ATR0804G085 ATR0804G091 ATR0820G030 ATR1089G105

Identifier: 15.5.29
Parent bin: RNA biosynthesis > transcriptional regulation
